Organism: Zoysia pacifica
Source: PlantRegMap
Method: promoter motif matches that lie in conserved elements or pass the FunTFBS conservation filter

Targets with a functional binding site (FunTFBS) (14):
Zpz_sc00168.1.g00670.1.sm.mk, Zpz_sc00181.1.g00160.1.am.mkhc, Zpz_sc00258.1.g00030.1.am.mk, Zpz_sc00327.1.g00040.1.sm.mk, Zpz_sc00351.1.g00090.1.sm.mkhc, Zpz_sc00446.1.g00090.1.sm.mkhc, Zpz_sc00490.1.g00050.1.am.mk, Zpz_sc00581.1.g00070.1.sm.mk, Zpz_sc00693.1.g00120.1.am.mk, Zpz_sc00707.1.g00270.1.am.mk, Zpz_sc00730.1.g00020.1.am.mk, Zpz_sc01352.1.g00080.1.sm.mk, Zpz_sc01402.1.g00090.1.sm.mk, Zpz_sc01876.1.g00060.1.am.mkhc

Targets with a motif in a conserved element (85):
Zpz_sc00007.1.g00230.1.am.mk, Zpz_sc00007.1.g01430.1.sm.mk, Zpz_sc00015.1.g00020.1.sm.mk, Zpz_sc00031.1.g00070.1.sm.mk, Zpz_sc00034.1.g00570.1.am.mk, Zpz_sc00060.1.g00390.1.am.mk, Zpz_sc00108.1.g00110.1.am.mk, Zpz_sc00110.1.g00080.1.am.mkhc, Zpz_sc00120.1.g00660.1.sm.mkhc, Zpz_sc00124.1.g00490.1.sm.mk, Zpz_sc00166.1.g00190.1.am.mk, Zpz_sc00172.1.g00330.1.sm.mkhc, Zpz_sc00186.1.g00280.1.am.mk, Zpz_sc00194.1.g00590.1.am.mk, Zpz_sc00197.1.g00350.1.am.mk, Zpz_sc00200.1.g00290.1.sm.mk, Zpz_sc00200.1.g00480.1.sm.mk, Zpz_sc00208.1.g00090.1.sm.mkhc, Zpz_sc00236.1.g00520.1.am.mk, Zpz_sc00238.1.g00560.1.am.mk, Zpz_sc00241.1.g00270.1.sm.mkhc, Zpz_sc00279.1.g00540.1.am.mkhc, Zpz_sc00322.1.g00320.1.sm.mk, Zpz_sc00350.1.g00250.1.sm.mk, Zpz_sc00378.1.g00210.1.am.mk,
Zpz_sc00379.1.g00140.1.sm.mk, Zpz_sc00385.1.g00040.1.sm.mk, Zpz_sc00453.1.g00050.1.am.mk, Zpz_sc00490.1.g00060.1.sm.mk, Zpz_sc00490.1.g00070.1.am.mk, Zpz_sc00545.1.g00150.1.am.mkhc, Zpz_sc00647.1.g00090.1.am.mk, Zpz_sc00647.1.g00100.1.sm.mk, Zpz_sc00657.1.g00170.1.am.mk, Zpz_sc00657.1.g00190.1.am.mk, Zpz_sc00683.1.g00060.1.am.mk, Zpz_sc00683.1.g00070.1.am.mk, Zpz_sc00695.1.g00300.1.am.mk, Zpz_sc00695.1.g00310.1.sm.mk, Zpz_sc00717.1.g00080.1.sm.mkhc, Zpz_sc00721.1.g00160.1.sm.mk, Zpz_sc00733.1.g00090.1.am.mk, Zpz_sc00733.1.g00100.1.sm.mkhc, Zpz_sc00746.1.g00130.1.sm.mkhc, Zpz_sc00746.1.g00140.1.am.mk, Zpz_sc00798.1.g00280.1.sm.mk, Zpz_sc00816.1.g00220.1.sm.mk, Zpz_sc00823.1.g00170.1.am.mk, Zpz_sc01017.1.g00160.1.sm.mk, Zpz_sc01057.1.g00070.1.sm.mkhc,
Zpz_sc01085.1.g00030.1.sm.mk, Zpz_sc01213.1.g00010.1.am.mk, Zpz_sc01253.1.g00060.1.sm.mk, Zpz_sc01332.1.g00060.1.sm.mk, Zpz_sc01372.1.g00130.1.am.mk, Zpz_sc01411.1.g00230.1.am.mk, Zpz_sc01534.1.g00070.1.am.mk, Zpz_sc01536.1.g00180.1.am.mk, Zpz_sc01684.1.g00030.1.sm.mkhc, Zpz_sc01690.1.g00050.1.am.mkhc, Zpz_sc01797.1.g00020.1.am.mk, Zpz_sc01797.1.g00030.1.am.mk, Zpz_sc01845.1.g00100.1.am.mk, Zpz_sc01846.1.g00020.1.sm.mkhc, Zpz_sc01954.1.g00090.1.sm.mkhc, Zpz_sc02094.1.g00020.1.sm.mkhc, Zpz_sc02130.1.g00080.1.sm.mkhc, Zpz_sc02185.1.g00080.1.sm.mkhc, Zpz_sc02191.1.g00140.1.am.mk, Zpz_sc02528.1.g00100.1.sm.mkhc, Zpz_sc02547.1.g00060.1.am.mk, Zpz_sc02571.1.g00020.1.sm.mk, Zpz_sc02838.1.g00030.1.am.mk, Zpz_sc02949.1.g00030.1.am.mk, Zpz_sc03326.1.g00030.1.sm.mkhc,
Zpz_sc03573.1.g00010.1.am.mkhc, Zpz_sc03780.1.g00010.1.am.mk, Zpz_sc03824.1.g00050.1.am.mk, Zpz_sc03824.1.g00060.1.am.mkhc, Zpz_sc03825.1.g00040.1.sm.mkhc, Zpz_sc04220.1.g00030.1.sm.mkhc, Zpz_sc04573.1.g00020.1.am.mk, Zpz_sc04758.1.g00020.1.sm.mk, Zpz_sc04766.1.g00030.1.am.mkhc, Zpz_sc05207.1.g00020.1.am.mk

Regulon: Zpz_sc00144.1.g00010.1.am.mk targets
